A KEGG organism pathway
Organism: Scandinavium goeteborgense (Prokaryotes > Bacteria > Enterobacteria > Scandinavium)
Derived from the reference map by orthology, which does not show that the pathway is active here.

Genes:
  nth (A8O29_010575): endonuclease III [K10773; EC 3.2.2.-, 4.2.99.18]
  ung (A8O29_005950): uracil-DNA glycosylase [K03648; EC 3.2.2.27]
  mutY (A8O29_004230): A/G-specific adenine glycosylase [K03575; EC 3.2.2.31]
  mutM (A8O29_001085): bifunctional DNA-formamidopyrimidine glycosylase/DNA-(apurinic or apyrimidinic site) lyase [K10563; EC 3.2.2.23, 4.2.99.18]
  alkA (A8O29_007960): DNA-3-methyladenine glycosylase 2 [K01247; EC 3.2.2.21]
  tag (A8O29_001495): DNA-3-methyladenine glycosylase I [K01246; EC 3.2.2.20]
  mug (A8O29_003825): G/U mismatch-specific DNA glycosylase [K03649; EC 3.2.2.28]
  xthA (A8O29_013655): exodeoxyribonuclease III [K01142; EC 3.1.11.2]
  nfo (A8O29_007495): deoxyribonuclease IV [K01151; EC 3.1.21.2]
  polA (A8O29_022300): DNA polymerase I [K02335; EC 2.7.7.7]
  recJ (A8O29_004540): single-stranded-DNA-specific exonuclease RecJ [K07462; EC 3.1.-.-]
  ligB (A8O29_001030): NAD-dependent DNA ligase LigB [K01972; EC 6.5.1.2]
  ligA (A8O29_006625): NAD-dependent DNA ligase LigA [K01972; EC 6.5.1.2]

The pathway described above: Base excision repair - Scandinavium goeteborgense
KEGG pathway sgoe03410
Class: Genetic Information Processing > Replication and repair
